Naphthalene degradation - Entomomonas moraniae
KEGG pathway emo00626
Organism: Entomomonas moraniae (Prokaryotes > Bacteria > other Gammaproteobacteria > Entomomonas)
Derived from the reference map by orthology, which does not show that the pathway is active here.
Class: Metabolism > Xenobiotics biodegradation and metabolism

[Reactions]
1-Hydroxymethylnaphthalene => 1-Naphthaldehyde. 1-Hydroxymethylnaphthalene + NAD+ <=> 1-Naphthaldehyde + NADH + H+ (R06917, EC 1.1.1.1). Catalysed by S-(hydroxymethyl)glutathione dehydrogenase / alcohol dehydrogenase: DM558_14170; alcohol dehydrogenase: DM558_14095.
(2-Naphthyl)methanol => 2-Naphthaldehyde. (2-Naphthyl)methanol + NAD+ <=> 2-Naphthaldehyde + NADH + H+ (R06927, EC 1.1.1.1). Catalysed by S-(hydroxymethyl)glutathione dehydrogenase / alcohol dehydrogenase: DM558_14170; alcohol dehydrogenase: DM558_14095.
